A KEGG organism pathway
Organism: Empidonax traillii (willow flycatcher) (Eukaryotes > Animals > Birds > Passeriformes)
Derived from the reference map by orthology, which does not show that the pathway is active here.

Genes
FUT8 (114058498): glycoprotein 6-alpha-L-fucosyltransferase [K00717; EC 2.4.1.68]
B3GNT2 (114067254): N-acetyllactosaminide beta-1,3-N-acetylglucosaminyltransferase [K00741; EC 2.4.1.149]
ST3GAL1 (114066593): beta-galactoside alpha-2,3-sialyltransferase (sialyltransferase 4A) [K00780; EC 2.4.3.2, 2.4.3.4]
ST3GAL3 (114061767): N-acetyllactosaminide alpha-2,3-sialyltransferase (sialyltransferase 6) [K00781; EC 2.4.3.6]
CHST1 (114059265): keratan sulfate 6-sulfotransferase 1 [K01022; EC 2.8.2.21]
ST3GAL2 (114063461): beta-galactoside alpha-2,3-sialyltransferase (sialyltransferase 4B) [K03368; EC 2.4.3.2, 2.4.3.4]
CHST2 (114066023): carbohydrate 6-sulfotransferase 2 [K04745; EC 2.8.2.-]
114067545: carbohydrate 6-sulfotransferase 4 [K04746; EC 2.8.2.-]
B4GALT1 (114057877): beta-1,4-galactosyltransferase 1 [K07966; EC 2.4.1.22, 2.4.1.90, 2.4.1.38, 2.4.1.-]
B4GALT2 (114061818): beta-1,4-galactosyltransferase 2 [K07967; EC 2.4.1.22, 2.4.1.90, 2.4.1.38, 2.4.1.-]
114055095: beta-1,4-galactosyltransferase 3 [K07968; EC 2.4.1.90, 2.4.1.38, 2.4.1.-]
B4GALT3 (114072102): beta-1,4-galactosyltransferase 3 [K07968; EC 2.4.1.90, 2.4.1.38, 2.4.1.-]
B4GALT4 (114055096): beta-1,4-galactosyltransferase 4 [K07969; EC 2.4.1.90, 2.4.1.275, 2.4.1.-]
B3GNT7 (114060817): beta-1,3-N-acetylglucosaminyltransferase 7 [K09664; EC 2.4.1.-]
114067474: carbohydrate 6-sulfotransferase 6 [K09671; EC 2.8.2.-]

The pathway described above: Glycosaminoglycan biosynthesis - keratan sulfate - Empidonax traillii (willow flycatcher)
KEGG pathway etl00533
Class: Metabolism > Glycan biosynthesis and metabolism

Keratan sulfate (KS) is a glycosaminoglycan with the basic disaccharide unit of N-acetyllactosamine, Gal(b1-4)GlcNAc(b1-3), with sulfate esters at C-6 of GlcNAc and Gal residues. There are two types of KS distinguished by the protein linkage: type I for N-linked via the N-glycan core structure and type II for O-linked via the O-glycan core 2 structure.
